Cadherin signaling - Heterocephalus glaber (naked mole-rat)
KEGG pathway hgl04519
Organism: Heterocephalus glaber (naked mole-rat) (Eukaryotes > Animals > Mammals > Rodents)
The steps and any description are KEGG's general ones. This genome's genes are matched to them by orthology.

Interactions and regulation (reference wiring, genes placed by orthology):
The complex of Wasf1 + Abi2 + Brk1 + Nckap1/Nckap1l + Cyfip2/Cyfip1 activates Arpc5 group (Arpc5, Arpc5l, Arpc3, Arpc1a, Arpc1b, Actr3b, Actr3, Actr2, Arpc2).
Arpc5 group activates Actg1/Actb.
Wnt16 group (Wnt16, Wnt4, Wnt1, Wnt2b, Wnt2, Wnt3a, Wnt3, Wnt5b, Wnt5a, Wnt6, Wnt7a, Wnt7b, Wnt8a, Wnt8b, Wnt10a, Wnt10b, Wnt11, Wnt9b, Wnt9a) activates the complex of Lrp6/Lrp5 + Fzd10 group (Fzd10, Fzd9, Fzd2, Fzd5, Fzd8, Fzd3, Fzd1, Fzd7, Fzd4, Fzd6).
The complex of Lrp6/Lrp5 + Fzd10 group activates Dvl2/Dvl1/Dvl3.
Dvl2/Dvl1/Dvl3 inhibits the complex of Gsk3b + Axin1/Axin2 + Apc2/Apc.
Cdh2 group (Cdh2, Cdh3, Cdh4, Cdh5, Cdh7, Cdh8, Cdh10, Cdh11, Cdh12, Cdh15, Cdh16, Cdh17, Cdh20, Cdh19, Cdh26, Cdh23, Cdh22, Cdh1, 106009531 [CDH23]) dissociates from Ctnnd1/Ctnnd2 and Ctnnb1.
Ctnnd1/Ctnnd2 activates Vav1/Vav3/Vav2.
Ctnnd1/Ctnnd2 inhibits Rhoa.
Vav1/Vav3/Vav2 activates Cdc42/101711269 [CDC42] and Rac1/Rac2/Rac3.
Rhoa activates Rock1/Rock2.
Rock1/Rock2 indirectly activates Chuk/Ikbkb/Ikbkg.
Chuk/Ikbkb/Ikbkg phosphorylates Nfkbia.
Nfkbia dissociates from the complex of Nfkb1 + Rela.
Ctnnb1 indirectly activates Ctnnb1.
Ctnnb1 dissociates from Ctnna2/Ctnna1/Ctnna3.
Ctnnb1 activates the complex of Lef1 group (Lef1, Tcf7, Tcf7l2, Tcf7l1) + Ep300/Crebbp.
Ctnna2/Ctnna1/Ctnna3 inhibits Chuk/Ikbkb/Ikbkg.
Gsk3b inhibits Ctnnb1 by phosphorylation.
The complex of Pcdha13 group (Pcdha13, Pcdhac1, Pcdha1, 101725939 [PCDHA]) + Pcdhb2 group (Pcdhb2, Pcdhb6, Pcdhb8, Pcdhb15, Pcdhb1, 101705683 [PCDHB], 106010156 [PCDHB], 106010157 [PCDHB]) inhibits Ptk2b and Ptk2.
Ptk2b inhibits Rac1/Rac2/Rac3.
Ptk2b inhibits Gsk3b by phosphorylation.
Rac1/Rac2/Rac3 activates Wasf1.
Axin1/Axin2 activates the complex of Gsk3b + Apc2/Apc + Csnk1a1.
Ppp1r1b inhibits Ppp1cb/Ppp1ca/Ppp1cc.
Cdh2 group binds Ctnnb1, Jup and Ctnnd1/Ctnnd2.
Cdh2 group activates Egfr/Erbb2, Fgfr1, Met, Flt4/Kdr, Igf1r and Pdgfra/Pdgfrb.
Ctnnd1/Ctnnd2 activates Arhgap35.
Arhgap35 inhibits Rhoa.
Jup binds Ctnna2/Ctnna1/Ctnna3.
Ctnna2/Ctnna1/Ctnna3 binds Limd1/Wtip/Ajuba, Actg1/Actb and Fmn1 group (Fmn1, Afdn, Lima1, Tjp1, Vcl, Actn4, Actn1).
Ctnna2/Ctnna1/Ctnna3 activates the complex of Wwc1 + Nf2.
Limd1/Wtip/Ajuba indirectly activates the complex of Tead2 group (Tead2, Tead3, Tead4, Tead1) + Yap1/Wwtr1.
Limd1/Wtip/Ajuba inhibits the complex of Lats2/Lats1 + Mob1a/Mob1b.
The complex of Lats2/Lats1 + Mob1a/Mob1b inhibits the complex of Tead2 group + Yap1/Wwtr1 by phosphorylation.
Fmn1 group binds Actg1/Actb.
Ctnnb1 binds Ctnna2/Ctnna1/Ctnna3.
Wwc1 activates the complex of Lats2/Lats1 + Mob1a/Mob1b.
Nf2 activates the complex of Sav1 + Stk3.
The complex of Sav1 + Stk3 activates Lats2/Lats1 by phosphorylation.
Pcdh1 group (Pcdh1, Pcdh20, Pcdh11x, Pcdh9, Pcdh7) inhibits Ppp1cb/Ppp1ca/Ppp1cc and Ctnnb1.
Pcdh8 group (Pcdh8, Pcdh10, Pcdh18, Pcdh17, Pcdh12, Pcdh19, 101706592 [PCDH12_17_18]) indirectly activates the complex of Gsk3b + Apc2/Apc + Csnk1a1.
Pcdh8 group activates Taok2/Taok3/Taok1.
Pcdh8 group binds Cdh2/Cdh11.
Taok2/Taok3/Taok1 activates Map2k3 by phosphorylation.
Map2k3 activates Mapk11 group (Mapk11, Mapk12, Mapk13, Mapk14) by phosphorylation.
Mapk11 group activates the complex of Cdh2 + Pcdh8 group + Taok2/Taok3/Taok1.
Egfr/Erbb2 indirectly activates Rras2 group (Rras2, Mras, Hras, Kras, Nras, Rras).
Rras2 group activates Raf1.
Raf1 activates Map2k1/Map2k2 by phosphorylation.
Map2k1/Map2k2 activates Mapk3/Mapk1 by phosphorylation.
Pcdh8 group binds Cdh2 and the complex of Wasf1 + Abi2 + Brk1 + Nckap1/Nckap1l + Cyfip2/Cyfip1.
The complex of Wasf1 + Abi2 + Brk1 + Nckap1/Nckap1l + Cyfip2/Cyfip1 activates Arpc5 group.
Actg1/Actb indirectly activates Cdh2 and Gabrr3 group (Gabrr3, Gabrr2, Gabrr1, Gabra5, Gabra3, Gabra4, Gabra1, Gabra6, Gabra2, Gabrb3, Gabrb1, Gabrb2, Gabrd, Gabre, Gabrg3, Gabrg2, Gabrg1, Gabrp, Gabrq).
Pcdh8 group binds Gabrr3 group.
Dsg1 binds Erbin.
Erbin inhibits Shoc2.
Shoc2 activates Rras2 group.
Dsg3 binds Pkp1.
Pkp1 inhibits the complex of Ywhab group (Ywhab, Ywhaq, Ywhaz, Ywhae, Ywhah, Ywhag, 101720841 [YWHAB_Q_Z], 101712650 [YWHAG_H]) + Yap1/Wwtr1.
Pkp2 indirectly activates Yap1/Wwtr1.
Pcdh15 binds Cdh23/106009531 [CDH23].
Cdh23/106009531 [CDH23] binds Ush1c/Ush1g.
Ush1c/Ush1g binds Myo1a group (Myo1a, Myo1h, Myo1g, Myo1c, Myo1b, Myo1f, Myo1d, Myo1e, Myo7a).
Cdh23/106009531 [CDH23] binds Pcdh15.
Pcdh15 binds the complex of Lhfpl1 group (Lhfpl1, Lhfpl6, Lhfpl5, Lhfpl2, Lhfpl3, Lhfpl4) + Tmie + Tmc6 group (Tmc6, Tmc3, Tmc8, Tmc7, Tmc5, Tmc1, Tmc2, Tmc4) + Cib2.
Wnt16 group activates the complex of Lrp6/Lrp5 + Fzd10 group.
The complex of Lrp6/Lrp5 + Fzd10 group indirectly activates Ctnnb1.
Ctnnb1 activates the complex of Lef1 group + Ep300/Crebbp.
The complex of Dsg4 group (Dsg4, Dsg1, Dsg2, Dsg3) + Dsc1/Dsc2/Dsc3 binds the complex of Pkp3/Pkp1/Pkp2 + Dsp + Jup.
The complex of Dsg4 group + Dsc1/Dsc2/Dsc3 indirectly activates Gja1 and Scn3b group (Scn3b, Scn1b, Scn2b, Scn4b, Scn5a).
The complex of Pkp3/Pkp1/Pkp2 + Dsp + Jup binds Krt34 group (Krt34, Krt40, Krt39, Krt17, Krt16, Krt14, Krt19, Krt15, Krt13, Krt36, Krt35, Krt33a, Krt18, Krt23, Krt12, Krt10, Krt28, Krt27, Krt26, Krt25, Krt24, Krt32, Krt3, Krt4, Krt86, Krt81, Krt7, Krt80, Krt85, Krt84, Krt75, Krt5, Krt71, Krt74, Krt72, Krt73, Krt2, Krt1, Krt76, Krt79, Krt78, Krt8, Krt82, Krt6a, Krt77, Des, Vim, 101706553 [KRT1], 101701221 [KRT2], 101709175 [KRT2], 101709869 [KRT2], 101724562 [KRT2]).
Jup inhibits Ctnnb1.
Dchs2/Dchs1 binds Fat4.
Fat4 binds Amotl1/Amotl2, the complex of Mpdz + Pals1 and Atn1/Rere.
Celsr3/Celsr2/Celsr1 binds the complex of Celsr3/Celsr2/Celsr1 + Vangl2/Vangl1.
Fat2/Fat3/Fat1 binds Atn1/Rere, Abi2 group (Abi2, Nckap1, Nckap1l, Cyfip2, Cyfip1, Brk1, Wasf1) and Evl group (Evl, Enah, Vasp, 101714860 [ENAH]).
Vangl2/Vangl1 activates Prickle1 group (Prickle1, Prickle2, Prickle4, Prickle3).
Wnt5b/Wnt5a/Wnt11 activates the complex of Celsr3/Celsr2/Celsr1 + Fzd10 group.
The complex of Celsr3/Celsr2/Celsr1 + Fzd10 group activates the complex of Dvl2/Dvl1/Dvl3 + Ankrd6.
The complex of Dvl2/Dvl1/Dvl3 + Ankrd6 activates Daam2/Daam1.
The complex of Dvl2/Dvl1/Dvl3 + Ankrd6 indirectly activates Rac1/Rac2/Rac3.
Daam2/Daam1 dissociates from Rhoa.
Rhoa indirectly activates Mapk9/Mapk10/Mapk8.
Rac1/Rac2/Rac3 indirectly activates Mapk9/Mapk10/Mapk8.

Genes:
Wnt2b (101704935): Wnt family member 2B [K00182]
Wnt2 (101723565): Wnt family member 2 [K00182]
Wnt3a (101716074): Wnt family member 3A [K00312]
Wnt3 (101724651): Wnt family member 3 [K00312]
Wnt4 (101701972): Wnt family member 4 [K00408]
Wnt5b (101696315): Wnt family member 5B [K00444]
Wnt5a (101711272): Wnt family member 5A [K00444]
Wnt6 (101698823): Wnt family member 6 [K00445]
Wnt7a (101725735): Wnt family member 7A [K00572]
Wnt7b (101726616): Wnt family member 7B [K00572]
Wnt8a (101711747): Wnt family member 8A [K00714]
Wnt8b (101715077): Wnt family member 8B [K00714]
Wnt9b (101705646): Wnt family member 9B [K01064]
Wnt9a (101715480): Wnt family member 9A [K01064]
Wnt10a (101699309): Wnt family member 10A [K01357]
Wnt10b (101722280): Wnt family member 10B [K01357]
Wnt11 (101697582): Wnt family member 11 [K01384]
Wnt16 (101710484): Wnt family member 16 [K01558]
Apc2 (101699189): APC2, WNT signaling pathway regulator [K02085]
Apc (101704055): APC, WNT signaling pathway regulator [K02085]
Ctnnb1 (101720578): catenin beta 1 [K02105]
Axin1 (101700795): axin 1 [K02157]
Fzd2 (101713401): frizzled class receptor 2 [K02235]
Fzd3 (101697238): frizzled class receptor 3 [K02329]
Dvl2 (101710629): dishevelled segment polarity protein 2 [K02353]
Dvl1 (101715426): dishevelled segment polarity protein 1 [K02353]
Dvl3 (101716996): dishevelled segment polarity protein 3 [K02353]
Fzd4 (101700404): frizzled class receptor 4 [K02354]
Fzd5 (101708659): frizzled class receptor 5 [K02375]
Fzd8 (101712115): frizzled class receptor 8 [K02375]
Fzd6 (101722552): frizzled class receptor 6 [K02376]
Fzd1 (101697210): frizzled class receptor 1 [K02432]
Fzd7 (101704351): frizzled class receptor 7 [K02432]
Nfkb1 (101696485): nuclear factor kappa B subunit 1 [K02580]
Tcf7 (101707882): transcription factor 7 (T-cell specific, HMG-box) [K02620]
Hras (101716053): HRas proto-oncogene, GTPase [K02833]
Fzd10 (101708392): frizzled class receptor 10 [K02842]
Fzd9 (101708726): frizzled class receptor 9 [K02842]
Lrp6 (101703711): LDL receptor related protein 6 [K03068]
Lrp5 (101711921): LDL receptor related protein 5 [K03068]
Gsk3b (101701301): glycogen synthase kinase 3 beta [K03083; EC 2.7.11.26]
Wnt1 (101722636): Wnt family member 1 [K03209]
Egfr (101723771): epidermal growth factor receptor [K04361; EC 2.7.10.1]
Fgfr1 (101700324): fibroblast growth factor receptor 1 [K04362; EC 2.7.10.1]
Pdgfra (101697360): platelet derived growth factor receptor alpha [K04363; EC 2.7.10.1]
Raf1 (101721841): Raf-1 proto-oncogene, serine/threonine kinase [K04366; EC 2.7.11.1]
Map2k1 (101715628): mitogen-activated protein kinase kinase 1 [K04368; EC 2.7.12.2]
Map2k2 (101707562): mitogen-activated protein kinase kinase 2 [K04369; EC 2.7.12.2]
Mapk3 (101702687): mitogen-activated protein kinase 3 [K04371; EC 2.7.11.24]
Mapk1 (101706099): mitogen-activated protein kinase 1 [K04371; EC 2.7.11.24]
Axin2 (101716964): axin 2 [K04385]
Rac1 (101706434): ras-related C3 botulinum toxin substrate 1 (rho family, small GTP binding protein Rac1) [K04392]
Cdc42 (101701374): cell division cycle 42 [K04393]
101711269: cell division control protein 42 homolog [K04393]
Stk3 (101715099): serine/threonine kinase 3 [K04412]
Taok2 (101707041): TAO kinase 2 [K04429; EC 2.7.11.1]
Taok3 (101707795): TAO kinase 3 [K04429; EC 2.7.11.1]
Taok1 (101709784): TAO kinase 1 [K04429; EC 2.7.11.1]
Map2k3 (101718318): mitogen-activated protein kinase kinase 3 [K04432; EC 2.7.12.2]
Mapk9 (101698286): mitogen-activated protein kinase 9 [K04440; EC 2.7.11.24]
Mapk10 (101712980): mitogen-activated protein kinase 10 [K04440; EC 2.7.11.24]
Mapk8 (101715259): mitogen-activated protein kinase 8 [K04440; EC 2.7.11.24]
Mapk11 (101705370): mitogen-activated protein kinase 11 [K04441; EC 2.7.11.24]
Mapk12 (101706002): mitogen-activated protein kinase 12 [K04441; EC 2.7.11.24]
Mapk13 (101715692): mitogen-activated protein kinase 13 [K04441; EC 2.7.11.24]
Mapk14 (106007524): mitogen-activated protein kinase 14 [K04441; EC 2.7.11.24]
Chuk (101719306): conserved helix-loop-helix ubiquitous kinase [K04467; EC 2.7.11.10]
Tcf7l1 (101699909): transcription factor 7 like 1 [K04490]
Tcf7l2 (101710380): transcription factor 7 like 2 [K04491]
Lef1 (101711023): lymphoid enhancer binding factor 1 [K04492]
Ep300 (101711512): E1A binding protein p300 [K04498; EC 2.3.1.48]
Crebbp (101714025): CREB binding protein [K04498; EC 2.3.1.48]
Psen1 (101716186): presenilin 1 [K04505; EC 3.4.23.-]
Vangl2 (101715508): vang-like [K04510]
Vangl1 (101723140): vang-like [K04510]
Prickle1 (101700621): prickle [K04511]
Prickle2 (101702207): prickle [K04511]
Prickle4 (101710187): prickle [K04511]
Prickle3 (101720793): prickle [K04511]
Daam2 (101724412): dishevelled associated activator of morphogenesis 2 [K04512]
Daam1 (101726077): dishevelled associated activator of morphogenesis 1 [K04512]
Rhoa (101710109): ras homolog family member A [K04513]
Rock1 (101710589): Rho associated coiled-coil containing protein kinase 1 [K04514; EC 2.7.11.39]
Psen2 (101705181): presenilin 2 [K04522; EC 3.4.23.-]
Celsr1 (101722292): cadherin EGF LAG seven-pass G-type receptor 1 [K04600]
Celsr2 (101696520): cadherin EGF LAG seven-pass G-type receptor 2 [K04601]
Celsr3 (101720569): cadherin EGF LAG seven-pass G-type receptor 3 [K04602]
Nfkbia (101709256): NFKB inhibitor alpha [K04734]
Rela (101716738): RELA proto-oncogene, NF-kB subunit [K04735]
Scn5a (101710111): voltage-gated sodium channel type V alpha [K04838]
Scn1b (101709080): voltage-gated sodium channel type I beta [K04845]
Scn2b (101708585): voltage-gated sodium channel type II beta [K04846]
Scn3b (101703264): voltage-gated sodium channel type III beta [K04847]
Scn4b (101707758): voltage-gated sodium channel type IV beta [K04848]
Erbb2 (101705227): erb-b2 receptor tyrosine kinase 2 [K05083; EC 2.7.10.1]
Igf1r (101710224): insulin like growth factor 1 receptor [K05087; EC 2.7.10.1]
Pdgfrb (101721151): platelet derived growth factor receptor beta [K05089; EC 2.7.10.1]
Flt4 (101702013): fms related tyrosine kinase 4 [K05097; EC 2.7.10.1]
Kdr (101726029): kinase insert domain receptor [K05098; EC 2.7.10.1]
Met (101725772): MET proto-oncogene, receptor tyrosine kinase [K05099; EC 2.7.10.1]
Ryk (101722098): receptor-like tyrosine kinase [K05128; EC 2.7.10.1]
Gabra5 (101712275): gamma-aminobutyric acid type A receptor alpha5 subunit [K05175]
Gabra3 (101714519): gamma-aminobutyric acid type A receptor alpha3 subunit [K05175]
Gabra4 (101718327): gamma-aminobutyric acid type A receptor alpha4 subunit [K05175]
Gabra1 (101719179): gamma-aminobutyric acid type A receptor alpha1 subunit [K05175]
Gabra6 (101720123): gamma-aminobutyric acid type A receptor alpha6 subunit [K05175]
Gabra2 (101720776): gamma-aminobutyric acid type A receptor alpha2 subunit [K05175]
Gabrb3 (101711687): gamma-aminobutyric acid type A receptor beta3 subunit [K05181]
Gabrb1 (101717539): gamma-aminobutyric acid type A receptor beta1 subunit [K05181]
Gabrb2 (101721168): gamma-aminobutyric acid type A receptor beta2 subunit [K05181]
Gabrd (101700143): gamma-aminobutyric acid type A receptor delta subunit [K05184]
Gabre (101722562): gamma-aminobutyric acid type A receptor epsilon subunit [K05185]
Gabrg3 (101712623): gamma-aminobutyric acid type A receptor gamma3 subunit [K05186]
Gabrg2 (101718598): gamma-aminobutyric acid type A receptor gamma2 subunit [K05186]
Gabrg1 (101721607): gamma-aminobutyric acid type A receptor gamma1 subunit [K05186]
Gabrp (101703647): gamma-aminobutyric acid type A receptor pi subunit [K05189]
Gabrr3 (101699269): gamma-aminobutyric acid type A receptor rho3 subunit [K05190]
Gabrr2 (101724024): gamma-aminobutyric acid type A receptor rho2 subunit [K05190]
Gabrr1 (101724728): gamma-aminobutyric acid type A receptor rho1 subunit [K05190]
Gabrq (101714872): gamma-aminobutyric acid type A receptor theta subunit [K05192]
Atn1 (101723354): atrophin-1 (dentatorubral-pallidoluysian atrophy protein) [K05626]
Rere (101719915): arginine-glutamic acid dipeptide repeats [K05628]
Cdh1 (101719565): cadherin 1 [K05689]
Ctnnd1 (101717872): catenin delta 1 [K05690]
Ctnna2 (101714477): catenin alpha 2 [K05691]
Ctnna1 (101715878): catenin alpha 1 [K05691]
Ctnna3 (101724879): catenin alpha 3 [K05691]
Actg1 (101702483): actin gamma 1 [K05692]
Actb (101717255): actin beta [K05692]
Actn4 (101710271): actinin alpha 4 [K05699]
Actn1 (101711839): actinin alpha 1 [K05699]
Vcl (101718198): vinculin [K05700]
Tjp1 (101696637): tight junction protein 1 [K05701]
Afdn (101702949): afadin, adherens junction formation factor [K05702]
Ptk2 (101711587): protein tyrosine kinase 2 [K05725; EC 2.7.10.2]
Vav1 (101700388): vav guanine nucleotide exchange factor 1 [K05730]
Vav3 (101716743): vav guanine nucleotide exchange factor 3 [K05730]
Vav2 (101721831): vav guanine nucleotide exchange factor 2 [K05730]
Arhgap35 (101719355): Rho GTPase activating protein 35 [K05732]
Enah (101706471): enabled homolog (Drosophila) [K05746]
101714860: enabled [K05746]
Cyfip2 (101708581): cytoplasmic FMR1 interacting protein 2 [K05749]
Cyfip1 (101715820): cytoplasmic FMR1 interacting protein 1 [K05749]
Nckap1 (101714623): NCK associated protein 1 [K05750]
Nckap1l (101716508): NCK associated protein 1 like [K05750]
Abi2 (101723603): abl interactor 2 [K05751]
Brk1 (101706890): BRICK1, SCAR/WAVE actin nucleating complex subunit [K05752]
Wasf1 (101705685): WAS protein family member 1 [K05753]
Arpc5 (101715533): actin related protein 2/3 complex subunit 5 [K05754]
Arpc5l (101716608): actin related protein 2/3 complex subunit 5 like [K05754]
Arpc3 (101719916): actin related protein 2/3 complex subunit 3 [K05756]
Arpc1a (101724607): actin related protein 2/3 complex subunit 1A [K05757]
Arpc1b (101725609): actin related protein 2/3 complex subunit 1B [K05757]
Arpc2 (101711880): actin related protein 2/3 complex subunit 2 [K05758]
Ptk2b (101714384): protein tyrosine kinase 2 beta [K05871; EC 2.7.10.2]
Pals1 (101724481): membrane palmitoylated protein 5 [K06091]
Mpdz (101706793): multiple PDZ domain protein [K06095]
Amotl1 (101712095): angiomotin like [K06104]
Amotl2 (101723019): angiomotin like [K06104]
Psenen (101700116): presenilin enhancer 2 [K06170]
Ncstn (101718052): nicastrin [K06171]
Aph1b (101712646): gamma-secretase subunit APH-1 [K06172]
Aph1a (101717558): gamma-secretase subunit APH-1 [K06172]
Ppp1cb (101698044): protein phosphatase 1 catalytic subunit beta [K06269; EC 3.1.3.16]
Ppp1ca (101705408): protein phosphatase 1 catalytic subunit alpha [K06269; EC 3.1.3.16]
Ppp1cc (101714468): protein phosphatase 1 catalytic subunit gamma [K06269; EC 3.1.3.16]
Vasp (101708295): vasodilator-stimulated phosphoprotein [K06274]
Cdh5 (101706580): cadherin 5 [K06533]
Ywhae (101717238): tyrosine 3-monooxygenase/tryptophan 5-monooxygenase activation protein epsilon [K06630]
Mob1a (101706344): MOB kinase activator 1A [K06685]
Mob1b (101721852): MOB kinase activator 1B [K06685]
Adam10 (101698280): ADAM metallopeptidase domain 10 [K06704; EC 3.4.24.81]
Cdh2 (101700672): cadherin 2 [K06736]
Cdh3 (101720155): cadherin 3, type 1, P-cadherin [K06796]
Cdh4 (101726465): cadherin 4, type 1, R-cadherin [K06797]
Cdh7 (101707520): cadherin 7, type 2 [K06799]
Cdh8 (101709808): cadherin 8, type 2 [K06800]
Cdh10 (101707219): cadherin 10, type 2, T2-cadherin [K06802]
Cdh11 (101708158): cadherin 11, type 2, OB-cadherin [K06803]
Cdh12 (101709621): cadherin 12, type 2, N-cadherin 2 [K06804]
Cdh19 (101707889): cadherin 19, type 2 [K06806]
Cdh20 (101726325): cadherin 20, type 2 [K06807]
Cdh15 (101707671): cadherin 15, M-cadherin [K06809]
Cdh16 (101697697): cadherin 16, KSP-cadherin [K06810]
Cdh17 (101725799): cadherin 17, LI cadherin [K06811]
Cdh22 (101715145): cadherin 22 [K06812]
Cdh23 (101722650): cadherin-23 [K06813]
106009531: cadherin-23-like [K06813]
Ikbkb (101711077): inhibitor of nuclear factor kappa B kinase subunit beta [K07209; EC 2.7.11.10]
Ikbkg (101712077): inhibitor of nuclear factor kappa B kinase subunit gamma [K07210]
Gja1 (101726706): gap junction alpha-1 protein [K07372]
Dsg1 (101697264): desmoglein 1 [K07596]
Dsg2 (101696639): desmoglein 2 [K07597]
Dsg3 (101702663): desmoglein 3 [K07598]
Dsg4 (101703040): desmoglein 4 [K07599]
Dsc1 (101698374): desmocollin 1 [K07600]
Dsc2 (101698754): desmocollin 2 [K07601]
Dsc3 (101699363): desmocollin 3 [K07602]
Krt34 (101696566): keratin, type I cuticular Ha3-II [K07604]
Krt40 (101700966): keratin 40 [K07604]
Krt39 (101701320): keratin 39 [K07604]
101706553: keratin, type I cytoskeletal 42-like [K07604]
Krt17 (101706925): keratin, type I cytoskeletal 17 [K07604]
Krt16 (101707284): keratin, type I cytoskeletal 16 [K07604]
Krt14 (101707650): keratin, type I cytoskeletal 14 [K07604]
Krt19 (101708019): keratin 19 [K07604]
Krt15 (101708366): keratin 15 [K07604]
Krt13 (101708719): keratin 13 [K07604]
Krt36 (101709325): keratin 36 [K07604]
Krt35 (101709675): keratin 35 [K07604]
Krt33a (101710019): keratin 33A [K07604]
Krt18 (101715002): keratin 18 [K07604]
Krt23 (101715514): keratin 23 [K07604]
Krt12 (101716094): keratin 12 [K07604]
Krt10 (101716435): keratin 10 [K07604]
Krt28 (101717028): keratin 28 [K07604]
Krt27 (101717378): keratin, type I cytoskeletal 27 [K07604]
Krt26 (101717715): keratin 26 [K07604]
Krt25 (101718265): keratin 25 [K07604]
Krt24 (101718617): keratin 24 [K07604]
Krt32 (101726336): keratin, type I cuticular Ha1 [K07604]
Krt3 (101697005): keratin 3 [K07605]
Krt4 (101697375): keratin 4 [K07605]
101701221: keratin, type II microfibrillar, component 7C [K07605]
Krt86 (101701592): keratin, type II microfibrillar, component 7C [K07605]
Krt81 (101705856): keratin, type II cuticular Hb1 [K07605]
Krt7 (101706209): keratin 7 [K07605]
Krt80 (101706578): keratin 80 [K07605]
Krt85 (101708444): keratin 85 [K07605]
Krt84 (101708796): keratin 84 [K07605]
101709175: keratin, type II cytoskeletal 5-like [K07605]
Krt75 (101709525): keratin, type II cytoskeletal 75 [K07605]
101709869: keratin, type II cytoskeletal 6A-like [K07605]
Krt5 (101710229): keratin 5 [K07605]
Krt71 (101710831): keratin 71 [K07605]
Krt74 (101711191): keratin 74 [K07605]
Krt72 (101711556): keratin 72 [K07605]
Krt73 (101712169): keratin 73 [K07605]
Krt2 (101712511): keratin 2 [K07605]
Krt1 (101712869): keratin 1 [K07605]
Krt76 (101713604): keratin 76 [K07605]
Krt79 (101713963): keratin 79 [K07605]
Krt78 (101714299): keratin 78 [K07605]
Krt8 (101714648): keratin 8 [K07605]
101724562: keratin, type II cuticular Hb5-like [K07605]
Krt82 (101725300): keratin 82 [K07605]
Krt6a (101726417): keratin, type II cytoskeletal 6A [K07605]
Krt77 (101726785): keratin 77 [K07605]
Vim (101718964): vimentin [K07606]
Des (101716469): desmin [K07610]
Kras (101718997): KRAS proto-oncogene, GTPase [K07827]
Nras (101719269): neuroblastoma RAS viral oncogene homolog [K07828]
Rras (101723449): related RAS viral (r-ras) oncogene homolog [K07829]
Rras2 (101722671): related RAS viral (r-ras) oncogene homolog 2 [K07830]
Mras (101709042): muscle RAS oncogene homolog [K07831]
Rac2 (101725000): ras-related C3 botulinum toxin substrate 2 (rho family, small GTP binding protein Rac2) [K07860]
Rac3 (101723777): ras-related C3 botulinum toxin substrate 3 (rho family, small GTP binding protein Rac3) [K07861]
Lats2 (101705060): large tumor suppressor kinase 2 [K08791; EC 2.7.11.1]
Lats1 (101725200): large tumor suppressor kinase 1 [K08791; EC 2.7.11.1]
Csnk1a1 (101715121): casein kinase 1 alpha 1 [K08957; EC 2.7.11.1]
Tead2 (101705761): TEA domain transcription factor 2 [K09448]
Tead3 (101707810): TEA domain transcription factor 3 [K09448]
Tead4 (101714736): TEA domain transcription factor 4 [K09448]
Tead1 (101715816): TEA domain transcription factor 1 [K09448]
Jup (101705595): junction plakoglobin [K10056]
Myo1a (101696689): myosin IA [K10356]
Myo1h (101709813): myosin IH [K10356]
Myo1g (101712802): myosin IG [K10356]
Myo1c (101718154): myosin IC [K10356]
Myo1b (101718209): myosin IB [K10356]
Myo1f (101721932): myosin IF [K10356]
Myo1d (101725415): myosin ID [K10356]
Myo1e (101726561): myosin IE [K10356]
Myo7a (101710330): myosin VIIA [K10359]
Fmn1 (101708609): formin 1 [K10367]
Dsp (101708187): desmoplakin [K10381]
Pkp1 (101724616): plakophilin 1 [K10387]
Pkp2 (101710970): plakophilin 2 [K12642]
Erbin (101709350): erbb2-interacting protein [K12796]
Ppp1r1b (101708486): protein phosphatase 1 regulatory inhibitor subunit 1B [K15494]
Ywhab (101705080): tyrosine 3-monooxygenase/tryptophan 5-monooxygenase activation protein beta [K16197]
Ywhaq (101720117): tyrosine 3-monooxygenase/tryptophan 5-monooxygenase activation protein theta [K16197]
101720841: 14-3-3 protein zeta/delta [K16197]
Ywhaz (101721954): tyrosine 3-monooxygenase/tryptophan 5-monooxygenase activation protein zeta [K16197]
Ywhah (101709704): tyrosine 3-monooxygenase/tryptophan 5-monooxygenase activation protein eta [K16198]
101712650: 14-3-3 protein eta [K16198]
Ywhag (101716439): tyrosine 3-monooxygenase/tryptophan 5-monooxygenase activation protein gamma [K16198]
Pcdha13 (101703754): protocadherin alpha-C2 [K16493]
Pcdhac1 (101704585): protocadherin alpha subfamily C, 1 [K16493]
Pcdha1 (101724810): protocadherin alpha-1 [K16493]
101725939: protocadherin alpha-8-like [K16493]
Pcdhb2 (101696531): protocadherin beta [K16494]
Pcdhb6 (101696900): protocadherin beta [K16494]
Pcdhb8 (101697277): protocadherin beta [K16494]
Pcdhb15 (101697644): protocadherin beta [K16494]
Pcdhb1 (101705308): protocadherin beta [K16494]
101705683: protocadherin beta [K16494]
106010156: protocadherin beta [K16494]
106010157: protocadherin beta [K16494]
Pcdh1 (101712998): protocadherin 1 [K16498]
Pcdh20 (101714830): protocadherin 20 [K16498]
Pcdh11x (101716511): protocadherin 11 X-linked [K16498]
Pcdh9 (101716923): protocadherin 9 [K16498]
Pcdh7 (101720061): protocadherin 7 [K16498]
Pcdh8 (101704648): protocadherin 12/17/18, delta 2 [K16499]
Pcdh10 (101705691): protocadherin 12/17/18, delta 2 [K16499]
101706592: protocadherin 12/17/18, delta 2 [K16499]
Pcdh18 (101708334): protocadherin 12/17/18, delta 2 [K16499]
Pcdh17 (101709706): protocadherin 12/17/18, delta 2 [K16499]
Pcdh12 (101713614): protocadherin 12/17/18, delta 2 [K16499]
Pcdh19 (101722572): protocadherin 12/17/18, delta 2 [K16499, K28837]
Pcdh15 (101703308): protocadherin related 15 [K16500]
Fat2 (101698666): protocadherin Fat 1/3 [K16506]
Fat3 (101699874): FAT atypical cadherin 3 [K16506]
Fat1 (101720316): FAT atypical cadherin 1 [K16506]
Dchs2 (101702888): protocadherin-16/23 [K16507]
Dchs1 (101707793): protocadherin-16/23 [K16507]
Fat4 (101696655): protocadherin Fat 4 [K16669]
Limd1 (101699485): LIM domains containing 1 [K16682]
Wtip (101718505): Wilms tumor 1 interacting protein [K16682]
Ajuba (101721218): ajuba LIM protein [K16682]
Nf2 (101706100): neurofibromin 2 [K16684]
Wwc1 (101712895): WW and C2 domain containing 1 [K16685]
Sav1 (101726669): salvador family WW domain containing protein 1 [K16686]
Yap1 (101699461): Yes associated protein 1 [K16687]
Wwtr1 (101722908): WW domain containing transcription regulator 1 [K16820]
Actr2 (101711414): ARP2 actin related protein 2 homolog [K17260]
Rock2 (101724195): Rho associated coiled-coil containing protein kinase 2 [K17388; EC 2.7.11.39]
Actr3b (101696570): ARP3 actin related protein 3 homolog B [K18584]
Actr3 (101718942): ARP3 actin related protein 3 homolog [K18584]
Shoc2 (101725341): SHOC2, leucine rich repeat scaffold protein [K19613]
Ankrd6 (101721775): ankyrin repeat domain 6 [K21435]
Ush1c (101707224): USH1 protein network component harmonin [K21877]
Ush1g (101702263): USH1 protein network component sans [K21878]
Tmc6 (101696330): transmembrane channel like 6 [K21988]
Tmc3 (101698257): transmembrane channel like 3 [K21988]
Tmc8 (101698806): transmembrane channel like 8 [K21988]
Tmc7 (101701168): transmembrane channel like 7 [K21988]
Tmc5 (101702116): transmembrane channel like 5 [K21988]
Tmc1 (101711588): transmembrane channel like 1 [K21988]
Tmc2 (101722958): transmembrane channel like 2 [K21988]
Tmc4 (101725253): transmembrane channel like 4 [K21988]
Cdh26 (106009039): cadherin 26 [K22658]
Lima1 (101699076): LIM domain and actin binding 1 [K23026]
Evl (101706785): Ena/VASP-like protein [K23487]
Ctnnd2 (101726490): catenin delta-2 [K23491]
Cib2 (101707233): calcium and integrin binding family member 2 [K23837]
Lhfpl1 (101703545): lipoma HMGIC fusion partner-like 1 [K23893]
Lhfpl6 (101705992): lipoma HMGIC fusion partner [K23893]
Lhfpl5 (101717172): lipoma HMGIC fusion partner-like 5 [K23893]
Lhfpl2 (101717430): lipoma HMGIC fusion partner-like 2 [K23893]
Lhfpl3 (101718056): lipoma HMGIC fusion partner-like 3 [K23893]
Lhfpl4 (101723996): lipoma HMGIC fusion partner-like 4 [K23893]
Tmie (101720816): transmembrane inner ear expressed protein [K23907]
Pkp3 (101719969): plakophilin 3 [K28841]
